One subsystem of EMBL GEMs Imtechella halotolerans K1, a genome-scale metabolic model of Imtechella halotolerans K1: 5 reactions and 6 genes.
The model file names no subsystems; reactions are grouped by the subsystem or pathway that their identifiers have in BiGG, VMH, KEGG or MetaCyc, so a group may be only a fragment of its pathway.

reaction | equation | compartment | EC | gene rule | PMID
Malic enzyme (NADP) | L-Malate + NADP+ => CO2 + NADPH + Pyruvate | cytosol | 1.1.1.40 | WP_008237630.1 | -
Inorganic diphosphatase | H2O + Diphosphate => H+ + 2 Phosphate | cytosol | 3.6.1.1 | WP_008237108.1 or WP_008237757.1 or WP_008240368.1 | -
Inorganic triphosphatase | H2O + Inorganic triphosphate => H+ + Phosphate + Diphosphate | cytosol | 3.6.1.25 | WP_008237757.1 or WP_008240368.1 | -
Phosphoenolpyruvate carboxylase | CO2 + H2O + Phosphoenolpyruvate => H+ + Oxaloacetate + Phosphate | cytosol | 4.1.1.31 | WP_008241024.1 | -
Phosphoenolpyruvate carboxykinase | ATP + Oxaloacetate => ADP + CO2 + Phosphoenolpyruvate | cytosol | 4.1.1.49 | WP_008236876.1 | -

Genes: WP_008237630.1, WP_008237108.1, WP_008237757.1, WP_008240368.1, WP_008241024.1, WP_008236876.1

Subsystem: Anaplerotic Reactions